Pathway: Sulfur relay system - Mustela putorius furo (domestic ferret)
KEGG pathway mpuf04122
Organism: Mustela putorius furo (domestic ferret) (Eukaryotes > Animals > Mammals > Carnivora)
Projected from a reference pathway through KEGG orthologs, so not all of it need apply to this organism.
Class: Genetic Information Processing > Folding, sorting and degradation

Interactions and regulation (reference wiring, genes placed by orthology):
- Key: -> activation, -| inhibition, => induced expression, =| repressed expression, --- binding, -+- dissociation, ..> indirect effect, -/- lost interaction, ... state change.
- NFS1 -> TST/MPST
- TST/MPST -> MOCS3
- CTU1/101673811 [CTU1] -> CTU2
- NFS1 -> MOCS3
- URM1 -> MOCS3
- MOCS2 --- MOCS3

Genes:
- TST (101673129): thiosulfate sulfurtransferase isoform X1 [K01011; EC 2.8.1.1, 2.8.1.2]
- MPST (101673725): 3-mercaptopyruvate sulfurtransferase isoform X1 [K01011; EC 2.8.1.1, 2.8.1.2]
- MOCS2 (101676131): molybdopterin synthase catalytic subunit [K03635; EC 2.8.1.12]
- NFS1 (101686049): cysteine desulfurase, mitochondrial [K04487; EC 2.8.1.7]
- MOCS3 (101675791): adenylyltransferase and sulfurtransferase MOCS3 [K11996; EC 2.7.7.80, 2.8.1.11]
- URM1 (101684816): ubiquitin-related modifier 1 isoform X2 [K12161]
- 101673811: cytoplasmic tRNA 2-thiolation protein 1 [K14168; EC 2.7.7.-]
- CTU1 (101687087): cytoplasmic tRNA 2-thiolation protein 1 [K14168; EC 2.7.7.-]
- CTU2 (101693658): cytoplasmic tRNA 2-thiolation protein 2 [K14169]
